# Glycine, serine and threonine metabolism - Acidiphilium cryptum
KEGG pathway acr00260
Organism: Acidiphilium cryptum (Prokaryotes > Bacteria > Alphaproteobacteria > Acidiphilium)
Genes are placed on KEGG's reference pathway by orthology. The organism may not use every step.
Class: Metabolism > Amino acid metabolism

Betaine degradation, bacteria, betaine => pyruvate (module M00975, complete in this genome):
1. Betaine => N,N-Dimethylglycine. Betaine + NADH + H+ + Oxygen <=> N,N-Dimethylglycine + NAD+ + Formaldehyde + H2O (R13016, EC 1.14.13.251). Catalysed by glycine betaine monooxygenase A: Acry_1003, Acry_2069; glycine betaine monooxygenase B: Acry_1002.
2. N,N-Dimethylglycine => Sarcosine. N,N-Dimethylglycine + 2 Oxidized ferredoxin + H2O <=> Sarcosine + Formaldehyde + 2 Reduced ferredoxin + 2 H+ (R13028, EC 1.5.7.3). Catalysed by N,N-dimethylglycine/sarcosine dehydrogenase: Acry_1000; N,N-dimethylglycine/sarcosine dehydrogenase ferredoxin subunit: Acry_0999; N,N-dimethylglycine/sarcosine catabolism electron transfer flavoprotein subunit alpha: Acry_0998; N,N-dimethylglycine/sarcosine catabolism electron transfer flavoprotein subunit beta: Acry_0997.
3. Sarcosine => Glycine. Sarcosine + H2O + Oxygen <=> Glycine + Formaldehyde + Hydrogen peroxide (R00610, EC 1.5.3.1). Catalysed by sarcosine oxidase, subunit alpha: Acry_0994; sarcosine oxidase, subunit beta: Acry_0992; sarcosine oxidase, subunit delta: Acry_0993; sarcosine oxidase, subunit gamma: Acry_0995. Alternatively: Sarcosine + Tetrahydrofolate + Oxygen <=> Glycine + 5,10-Methylenetetrahydrofolate + Hydrogen peroxide (R12967, EC 1.5.3.24). Catalysed by sarcosine oxidase, subunit alpha: Acry_0994; sarcosine oxidase, subunit beta: Acry_0992; sarcosine oxidase, subunit delta: Acry_0993; sarcosine oxidase, subunit gamma: Acry_0995. Alternatively: Sarcosine + 2 Oxidized ferredoxin + H2O <=> Glycine + Formaldehyde + 2 Reduced ferredoxin + 2 H+ (R13029, EC 1.5.7.3). Catalysed by N,N-dimethylglycine/sarcosine dehydrogenase: Acry_1000; N,N-dimethylglycine/sarcosine dehydrogenase ferredoxin subunit: Acry_0999; N,N-dimethylglycine/sarcosine catabolism electron transfer flavoprotein subunit alpha: Acry_0998; N,N-dimethylglycine/sarcosine catabolism electron transfer flavoprotein subunit beta: Acry_0997.
4. Glycine <=> L-Serine. 5,10-Methylenetetrahydrofolate + Glycine + H2O <=> Tetrahydrofolate + L-Serine (R00945, EC 2.1.2.1). Catalysed by glycine hydroxymethyltransferase: Acry_2123.
5. L-Serine => Pyruvate. L-Serine <=> Pyruvate + Ammonia (R00220, EC 4.3.1.17, 4.3.1.19). Catalysed by L-serine dehydratase: Acry_0996; threonine dehydratase: Acry_2234, Acry_1902, Acry_0909.

Threonine biosynthesis, aspartate => homoserine => threonine (module M00018, complete in this genome):
1. L-Aspartate => 4-Phospho-L-aspartate. ATP + L-Aspartate <=> ADP + 4-Phospho-L-aspartate (R00480, EC 2.7.2.4). Catalysed by aspartate kinase: Acry_3012, Acry_1008.
2. 4-Phospho-L-aspartate => L-Aspartate 4-semialdehyde. L-Aspartate 4-semialdehyde + Orthophosphate + NADP+ <=> 4-Phospho-L-aspartate + NADPH + H+ (R02291, EC 1.2.1.11). Catalysed by aspartate-semialdehyde dehydrogenase: Acry_1717.
3. L-Aspartate 4-semialdehyde <=> L-Homoserine. L-Homoserine + NAD+ <=> L-Aspartate 4-semialdehyde + NADH + H+ (R01773, EC 1.1.1.3). Catalysed by homoserine dehydrogenase: Acry_1298. Alternatively: L-Homoserine + NADP+ <=> L-Aspartate 4-semialdehyde + NADPH + H+ (R01775, EC 1.1.1.3). Catalysed by homoserine dehydrogenase: Acry_1298.
4. L-Homoserine => O-Phospho-L-homoserine. ATP + L-Homoserine <=> ADP + O-Phospho-L-homoserine (R01771, EC 2.7.1.39). Catalysed by homoserine kinase type II: Acry_1652.
5. O-Phospho-L-homoserine => L-Threonine. O-Phospho-L-homoserine + H2O <=> L-Threonine + Orthophosphate (R01466, EC 4.2.3.1). Catalysed by threonine synthase: Acry_1787.

Ectoine biosynthesis, aspartate => ectoine (module M00033, complete in this genome):
1. L-Aspartate => 4-Phospho-L-aspartate. Reaction R00480 (Acry_3012, Acry_1008), as in step 1 of module M00018.
2. 4-Phospho-L-aspartate => L-Aspartate 4-semialdehyde. Reaction R02291 (Acry_1717), as in step 2 of module M00018.
3. L-Aspartate 4-semialdehyde => L-2,4-Diaminobutanoate. L-Glutamate + L-Aspartate 4-semialdehyde <=> 2-Oxoglutarate + L-2,4-Diaminobutanoate (R06977, EC 2.6.1.76). Catalysed by diaminobutyrate-2-oxoglutarate transaminase: Acry_3009.
4. L-2,4-Diaminobutanoate => N(gamma)-Acetyldiaminobutyrate. L-2,4-Diaminobutanoate + Acetyl-CoA <=> N(gamma)-Acetyldiaminobutyrate + CoA (R06978, EC 2.3.1.178). Catalysed by L-2,4-diaminobutyric acid acetyltransferase: Acry_3008.
5. N(gamma)-Acetyldiaminobutyrate => Ectoine. N(gamma)-Acetyldiaminobutyrate <=> H2O + Ectoine (R06979, EC 4.2.1.108). Catalysed by L-ectoine synthase: Acry_3010.

Serine biosynthesis, glycerate-3P => serine (module M00020, complete in this genome):
1. 3-Phospho-D-glycerate <=> 3-Phosphonooxypyruvate. 3-Phospho-D-glycerate + NAD+ <=> 3-Phosphonooxypyruvate + NADH + H+ (R01513, EC 1.1.1.95). Catalysed by D-3-phosphoglycerate dehydrogenase / 2-oxoglutarate reductase: Acry_2572, Acry_2650, Acry_2328.
2. 3-Phosphonooxypyruvate <=> O-Phospho-L-serine. O-Phospho-L-serine + 2-Oxoglutarate <=> 3-Phosphonooxypyruvate + L-Glutamate (R04173, EC 2.6.1.52). Catalysed by phosphoserine aminotransferase: Acry_2651.
3. O-Phospho-L-serine => L-Serine. O-Phospho-L-serine + H2O <=> L-Serine + Orthophosphate (R00582, EC 3.1.3.3). Catalysed by phosphoserine phosphatase: Acry_2835.

Betaine biosynthesis, choline => betaine (module M00555, complete in this genome):
1. Choline => Betaine aldehyde. Choline + Acceptor <=> Betaine aldehyde + Reduced acceptor (R01025, EC 1.1.99.1). Catalysed by choline dehydrogenase: Acry_0991.
2. Betaine aldehyde => Betaine. Betaine aldehyde + NAD+ + H2O <=> Betaine + NADH + 2 H+ (R02565, EC 1.2.1.8). Catalysed by betaine-aldehyde dehydrogenase: Acry_0990. Alternatively: Betaine aldehyde + NADP+ + H2O <=> Betaine + NADPH + 2 H+ (R02566, EC 1.2.1.8). Catalysed by betaine-aldehyde dehydrogenase: Acry_0990.

Glycine cleavage system (module M00621, complete in this genome):
1. Glycine + Lipoylprotein <=> [Protein]-S8-aminomethyldihydrolipoyllysine + CO2 (R03425, EC 1.4.4.2). Catalysed by glycine cleavage system P protein (glycine dehydrogenase): Acry_0051.
2. [Protein]-S8-aminomethyldihydrolipoyllysine + Tetrahydrofolate <=> Dihydrolipoylprotein + 5,10-Methylenetetrahydrofolate + Ammonia (R04125, EC 2.1.2.10). Catalysed by glycine cleavage system T protein (aminomethyltransferase): Acry_0049.
3. Dihydrolipoylprotein => Lipoylprotein. Dihydrolipoylprotein + NAD+ <=> Lipoylprotein + NADH + H+ (R03815, EC 1.8.1.4). Catalysed by dihydrolipoyl dehydrogenase: Acry_1621, Acry_2823.
4. From the substrate of step 2: Glycine + Tetrahydrofolate => Ammonia + 5,10-Methylenetetrahydrofolate. Glycine + Tetrahydrofolate + NAD+ <=> 5,10-Methylenetetrahydrofolate + Ammonia + CO2 + NADH + H+ (R01221, EC 1.4.1.27). Catalysed by glycine cleavage system P protein (glycine dehydrogenase): Acry_0051; dihydrolipoyl dehydrogenase: Acry_1621, Acry_2823; glycine cleavage system T protein (aminomethyltransferase): Acry_0049; glycine cleavage system H protein: Acry_0050.

Further reactions:
- Ectoine => 5-Hydroxyectoine. Ectoine + 2-Oxoglutarate + Oxygen <=> 5-Hydroxyectoine + Succinate + CO2 (R08050, EC 1.14.11.55). Catalysed by ectoine hydroxylase: Acry_3011.
- L-Threonine <=> Glycine. L-Threonine <=> Glycine + Acetaldehyde (R00751, EC 4.1.2.48). Catalysed by threonine aldolase: Acry_2826.
- Aminoacetone => Methylglyoxal. Aminoacetone + H2O + Oxygen <=> Methylglyoxal + Ammonia + Hydrogen peroxide (R02529, EC 1.4.3.4). Catalysed by monoamine oxidase: Acry_1970.
- Glycine <=> Glyoxylate. Glycine + 2-Oxoglutarate <=> Glyoxylate + L-Glutamate (R00372, EC 2.6.1.44). Catalysed by alanine-glyoxylate transaminase / serine-glyoxylate transaminase / serine-pyruvate transaminase: Acry_1369, Acry_3418.
- Glycine => 5-Aminolevulinate. Succinyl-CoA + Glycine <=> 5-Aminolevulinate + CoA + CO2 (R00830, EC 2.3.1.37). Catalysed by 5-aminolevulinate synthase: Acry_0044.
- Glycine <=> L-Allothreonine. L-Allothreonine <=> Glycine + Acetaldehyde (R06171, EC 4.1.2.48). Catalysed by threonine aldolase: Acry_2826.
- L-Threonine => 2-Oxobutanoate. L-Threonine <=> 2-Oxobutanoate + Ammonia (R00996, EC 4.3.1.19). Catalysed by threonine dehydratase: Acry_2234, Acry_1902, Acry_0909.
- L-Serine <=> Hydroxypyruvate. L-Serine + Pyruvate <=> Hydroxypyruvate + L-Alanine (R00585, EC 2.6.1.51). Catalysed by alanine-glyoxylate transaminase / serine-glyoxylate transaminase / serine-pyruvate transaminase: Acry_1369, Acry_3418.
- L-Serine <=> Glycine. L-Serine + Glyoxylate <=> Hydroxypyruvate + Glycine (R00588, EC 2.6.1.45). Catalysed by alanine-glyoxylate transaminase / serine-glyoxylate transaminase / serine-pyruvate transaminase: Acry_1369, Acry_3418.
- L-Serine => Phosphatidylserine. CDP-diacylglycerol + L-Serine <=> CMP + Phosphatidylserine (R01800, EC 2.7.8.8). Catalysed by CDP-diacylglycerol---serine O-phosphatidyltransferase: Acry_2686.
- L-Serine => L-Tryptophan. L-Serine + Indoleglycerol phosphate <=> L-Tryptophan + D-Glyceraldehyde 3-phosphate + H2O (R02722, EC 4.2.1.20). Catalysed by tryptophan synthase alpha chain: Acry_1329; tryptophan synthase beta chain: Acry_1328.
- D-Glycerate => 2-Phospho-D-glycerate. D-Glycerate + ATP <=> 2-Phospho-D-glycerate + ADP (R08572, EC 2.7.1.165). Catalysed by glycerate 2-kinase: Acry_2372, Acry_1160.
- 2-Phospho-D-glycerate <=> 3-Phospho-D-glycerate (R01518, EC 5.4.2.12). Catalysed by 2,3-bisphosphoglycerate-independent phosphoglycerate mutase: Acry_0905.

Modules complete in this genome:
- Serine biosynthesis, glycerate-3P => serine (M00020)
- Ectoine biosynthesis, aspartate => ectoine (M00033)
- Threonine biosynthesis, aspartate => homoserine => threonine (M00018)
- Betaine biosynthesis, choline => betaine (M00555)
- Glycine cleavage system (M00621)
- Betaine degradation, bacteria, betaine => pyruvate (M00975)
